Pathway: Galactose metabolism - Azotobacter chroococcum
KEGG pathway acx00052
Organism: Azotobacter chroococcum (Prokaryotes > Bacteria > other Gammaproteobacteria > Azotobacter)
Derived from the reference map by orthology, which does not show that the pathway is active here.
Class: Metabolism > Carbohydrate metabolism

[Galactonate degradation, De Ley-Doudoroff pathway, galactonate => glycerate-3P (module M00552, complete in this genome)]
(1) D-Galactonate => 2-Dehydro-3-deoxy-D-galactonate. D-Galactonate <=> 2-Dehydro-3-deoxy-D-galactonate + H2O (R03033, EC 4.2.1.6). Catalysed by galactonate dehydratase: galD (Achr_39590).
(2) 2-Dehydro-3-deoxy-D-galactonate => 2-Dehydro-3-deoxy-6-phospho-D-galactonate. ATP + 2-Dehydro-3-deoxy-D-galactonate <=> ADP + 2-Dehydro-3-deoxy-6-phospho-D-galactonate (R03387, EC 2.7.1.58). Catalysed by 2-dehydro-3-deoxygalactonokinase: dgoK (Achr_39610).
(3) 2-Dehydro-3-deoxy-6-phospho-D-galactonate => D-Glyceraldehyde 3-phosphate. 2-Dehydro-3-deoxy-6-phospho-D-galactonate <=> Pyruvate + D-Glyceraldehyde 3-phosphate (R01064, EC 4.1.2.21). Catalysed by 2-dehydro-3-deoxyphosphogalactonate aldolase: dgoA (Achr_39600).
(4) D-Glyceraldehyde 3-phosphate => 3-Phospho-D-glyceroyl phosphate. D-Glyceraldehyde 3-phosphate + Orthophosphate + NAD+ <=> 3-Phospho-D-glyceroyl phosphate + NADH + H+ (R01061, EC 1.2.1.12). Catalysed by glyceraldehyde 3-phosphate dehydrogenase (phosphorylating): gapB (Achr_28260).
(5) 3-Phospho-D-glyceroyl phosphate => 3-Phospho-D-glycerate. ATP + 3-Phospho-D-glycerate <=> ADP + 3-Phospho-D-glyceroyl phosphate (R01512, EC 2.7.2.3). Catalysed by phosphoglycerate kinase: pgk (Achr_35430).

[Galactose degradation, Leloir pathway, galactose => alpha-D-glucose-1P (module M00632, partly present)]
(1) D-Galactose <=> alpha-D-Galactose (R10619, EC 5.1.3.3). Catalysed by aldose 1-epimerase: Achr_39800.
(2) alpha-D-Galactose => alpha-D-Galactose 1-phosphate. Reaction R01092. No gene is listed for this step.
(3) alpha-D-Galactose 1-phosphate + UDP-glucose <=> UDP-alpha-D-galactose + D-Glucose 1-phosphate. Reaction R00955. No gene is listed for this step.
(4) UDP-alpha-D-galactose <=> UDP-glucose. UDP-glucose <=> UDP-alpha-D-galactose (R00291, EC 5.1.3.2). Catalysed by UDP-glucose 4-epimerase: Achr_26580, Achr_34730, galE (Achr_7010).

[Further reactions]
* D-Tagatose 6-phosphate <=> D-Tagatose 1,6-bisphosphate. D-Tagatose 6-phosphate + ATP <=> D-Tagatose 1,6-bisphosphate + ADP (R03236, EC 2.7.1.11). Catalysed by 6-phosphofructokinase 2: pfkB (Achr_23150).
* D-Tagatose 6-phosphate <=> D-Tagatose 1,6-bisphosphate. CTP + D-Tagatose 6-phosphate <=> CDP + D-Tagatose 1,6-bisphosphate (R03237, EC 2.7.1.11). Catalysed by 6-phosphofructokinase 2: pfkB.
* D-Tagatose 6-phosphate <=> D-Tagatose 1,6-bisphosphate. UTP + D-Tagatose 6-phosphate <=> UDP + D-Tagatose 1,6-bisphosphate (R03238, EC 2.7.1.11). Catalysed by 6-phosphofructokinase 2: pfkB.
* D-Tagatose 6-phosphate <=> D-Tagatose 1,6-bisphosphate. ITP + D-Tagatose 6-phosphate <=> IDP + D-Tagatose 1,6-bisphosphate (R03239, EC 2.7.1.11). Catalysed by 6-phosphofructokinase 2: pfkB.
* alpha-D-Glucose <=> alpha-D-Glucose 6-phosphate. ATP + alpha-D-Glucose <=> ADP + alpha-D-Glucose 6-phosphate (R01786, EC 2.7.1.2). Catalysed by glucokinase: glk (Achr_e1000), Achr_37700, glk2 (Achr_27080).
* alpha-D-Galactosyl-(1->3)-1D-myo-inositol <=> D-Galactose + myo-Inositol. alpha-D-Galactosyl-(1->3)-1D-myo-inositol + H2O <=> myo-Inositol + D-Galactose (R01194, EC 3.2.1.22). Catalysed by alpha-galactosidase: melA (Achr_39760); alpha-galactosidase: Achr_39750.
* Raffinose => Sucrose. Raffinose + H2O <=> D-Galactose + Sucrose (R01103, EC 3.2.1.22). Catalysed by alpha-galactosidase: melA; alpha-galactosidase: Achr_39750.
* Sucrose => D-Glucose + D-Fructose. Sucrose + H2O <=> D-Fructose + D-Glucose (R00801, EC 3.2.1.10, 3.2.1.20, 3.2.1.26). Catalysed by oligo-1,6-glucosidase: Achr_e950, Achr_39840, Achr_40190, Achr_33080; alpha-glucosidase: aglA-2 (Achr_2380), Achr_39810, Achr_40150; beta-fructofuranosidase: scrB (Achr_40180).
* Raffinose => Melibiose. Raffinose + H2O <=> Melibiose + D-Fructose (R02410, EC 3.2.1.26). Catalysed by beta-fructofuranosidase: scrB.
* Melibiose => D-Galactose + D-Glucose. Melibiose + H2O <=> D-Galactose + D-Glucose (R01101, EC 3.2.1.22). Catalysed by alpha-galactosidase: melA; alpha-galactosidase: Achr_39750.
* Stachyose => D-Galactose + Raffinose. Stachyose + H2O <=> Raffinose + D-Galactose (R03634, EC 3.2.1.22). Catalysed by alpha-galactosidase: melA; alpha-galactosidase: Achr_39750.
* Stachyose => D-Gal alpha 1->6D-Gal alpha 1->6D-Glucose. Stachyose + H2O <=> D-Gal alpha 1->6D-Gal alpha 1->6D-Glucose + D-Fructose (R03635, EC 3.2.1.26). Catalysed by beta-fructofuranosidase: scrB.
* D-Gal alpha 1->6D-Gal alpha 1->6D-Glucose => Melibiose + D-Galactose. D-Gal alpha 1->6D-Gal alpha 1->6D-Glucose + H2O <=> D-Galactose + Melibiose (R05549, EC 3.2.1.22). Catalysed by alpha-galactosidase: melA; alpha-galactosidase: Achr_39750.
* D-Glucose 1-phosphate <=> UDP-glucose. UTP + D-Glucose 1-phosphate <=> Diphosphate + UDP-glucose (R00289, EC 2.7.7.9). Catalysed by UTP--glucose-1-phosphate uridylyltransferase: galU (Achr_20030).
* D-Glucose 1-phosphate <=> alpha-D-Glucose 6-phosphate (R00959, EC 5.4.2.2). Catalysed by phosphomannomutase / phosphoglucomutase: algC (Achr_38610).
* 3-beta-D-Galactosyl-sn-glycerol <=> Glycerol + D-Galactose. 3-beta-D-Galactosyl-sn-glycerol + H2O <=> D-Galactose + Glycerol (R01104, EC 3.2.1.22). Catalysed by alpha-galactosidase: melA; alpha-galactosidase: Achr_39750.
* Epimelibiose <=> D-Mannose + D-Galactose. Epimelibiose + H2O <=> D-Mannose + D-Galactose (R01329, EC 3.2.1.22). Catalysed by alpha-galactosidase: melA; alpha-galactosidase: Achr_39750.
* Melibiitol <=> D-Sorbitol + D-Galactose. Melibiitol + H2O <=> D-Sorbitol + D-Galactose (R02926, EC 3.2.1.22). Catalysed by alpha-galactosidase: melA; alpha-galactosidase: Achr_39750.

[Modules complete in this genome]
* Galactonate degradation, De Ley-Doudoroff pathway, galactonate => glycerate-3P (M00552)
